L-arginine biosynthesis in Noviherbaspirillum autotrophicum

Class: Amino-acid biosynthesis. Proteins placed by automatic annotation (unreviewed entries).

Sub-pathway: N(2)-acetyl-L-ornithine from L-glutamate
Step 1 of 4: amino-acid N-acetyltransferase (EC 2.3.1.1). Genes: argA (TSA66_09010, A0A0C2BIA6)
  L-glutamate + acetyl-CoA = N-acetyl-L-glutamate + CoA + H(+) [RHEA:24292]
Step 1 of 4: amino-acid N-acetyltransferase (EC 2.3.1.1); glutamate N-acetyltransferase (EC 2.3.1.35). Genes: argJ (TSA66_15680, A0A0C1Y4H1)
  L-glutamate + acetyl-CoA = N-acetyl-L-glutamate + CoA + H(+) [RHEA:24292]
  N(2)-acetyl-L-ornithine + L-glutamate = N-acetyl-L-glutamate + L-ornithine [RHEA:15349]
Step 2 of 4: acetylglutamate kinase (EC 2.7.2.8). Genes: argB (TSA66_22630, A0A0C1YTE4)
  N-acetyl-L-glutamate + ATP = N-acetyl-L-glutamyl 5-phosphate + ADP [RHEA:14629]
Step 3 of 4: N-acetyl-gamma-glutamyl-phosphate reductase (EC 1.2.1.38). Genes: argC (TSA66_10700, A0A0C1YKX9)
  N-acetyl-L-glutamate 5-semialdehyde + phosphate + NADP(+) = N-acetyl-L-glutamyl 5-phosphate + NADPH + H(+) [RHEA:21588]
Step 4 of 4: acetylornithine transaminase (EC 2.6.1.11). Genes: argD (TSA66_24870, A0A0C2BPW9)
  N(2)-acetyl-L-ornithine + 2-oxoglutarate = N-acetyl-L-glutamate 5-semialdehyde + L-glutamate [RHEA:18049]

Sub-pathway: carbamoyl phosphate from bicarbonate
Step 1 of 1: carbamoyl-phosphate synthase (glutamine-hydrolyzing) (EC 6.3.5.5). Genes: carA (TSA66_17735, A0A0C2BQ55)
  hydrogencarbonate + L-glutamine + 2 ATP + H2O = carbamoyl phosphate + L-glutamate + 2 ADP + phosphate + 2 H(+) [RHEA:18633]
  L-glutamine + H2O = L-glutamate + NH4(+) [RHEA:15889]
Step 1 of 1: carbamoyl-phosphate synthase (glutamine-hydrolyzing) (EC 6.3.5.5); carbamoyl-phosphate synthase (ammonia) (EC 6.3.4.16). Genes: carB (TSA66_17740, A0A0C2BLT8)
  hydrogencarbonate + L-glutamine + 2 ATP + H2O = carbamoyl phosphate + L-glutamate + 2 ADP + phosphate + 2 H(+) [RHEA:18633]
  hydrogencarbonate + NH4(+) + 2 ATP = carbamoyl phosphate + 2 ADP + phosphate + 2 H(+) [RHEA:18029]

Sub-pathway: L-arginine from L-ornithine and carbamoyl phosphate
Step 1 of 3: ornithine carbamoyltransferase (EC 2.1.3.3). Genes: TSA66_07260 (A0A0C1YJG3)
  carbamoyl phosphate + L-ornithine = L-citrulline + phosphate + H(+) [RHEA:19513]
Step 2 of 3: argininosuccinate synthase (EC 6.3.4.5). Genes: argG (TSA66_07265, A0A0C1Y0S5)
  L-citrulline + L-aspartate + ATP = 2-(N(omega)-L-arginino)succinate + AMP + diphosphate + H(+) [RHEA:10932]
Step 3 of 3: argininosuccinate lyase (EC 4.3.2.1). Genes: argH (TSA66_18765, A0A0C1YPA3)
  2-(N(omega)-L-arginino)succinate = fumarate + L-arginine [RHEA:24020]
